Toluene degradation - Novacetimonas hansenii
KEGG pathway kha00623
Organism: Novacetimonas hansenii (Prokaryotes > Bacteria > Alphaproteobacteria > Novacetimonas)
Projected from a reference pathway through KEGG orthologs, so not all of it need apply to this organism.
Class: Metabolism > Xenobiotics biodegradation and metabolism

Reactions
3-Chloro-2-methyldienelactone => 3-Chloro-2-methylmaleylacetate. 3-Chloro-2-methyldienelactone + H2O <=> 3-Chloro-2-methylmaleylacetate (R09220, EC 3.1.1.45). Catalysed by carboxymethylenebutenolidase: IFJ82_07175.
2-Chloro-5-methyl-cis-dienelactone => 2-Chloro-5-methylmaleylacetate. 2-Chloro-5-methyl-cis-dienelactone + H2O <=> 2-Chloro-5-methylmaleylacetate (R09222, EC 3.1.1.45). Catalysed by carboxymethylenebutenolidase: IFJ82_07175.
